A KEGG organism pathway
Organism: Brettanomyces nanus (Eukaryotes > Fungi > Ascomycetes > Pichiomycetes)
Derived from the reference map by orthology, which does not show that the pathway is active here.

Reaction sequence 1:
Step 1: Phosphatidylethanolamine => Phosphatidyl-N-methylethanolamine. S-Adenosyl-L-methionine + Phosphatidylethanolamine <=> S-Adenosyl-L-homocysteine + Phosphatidyl-N-methylethanolamine (R02056, EC 2.1.1.17). Catalysed by phosphatidylethanolamine/phosphatidyl-N-methylethanolamine N-methyltransferase: FOA43_002513.
Step 2: Phosphatidyl-N-methylethanolamine => Phosphatidyl-N-dimethylethanolamine. S-Adenosyl-L-methionine + Phosphatidyl-N-methylethanolamine <=> S-Adenosyl-L-homocysteine + Phosphatidyl-N-dimethylethanolamine (R03424, EC 2.1.1.71). Catalysed by phosphatidylethanolamine/phosphatidyl-N-methylethanolamine N-methyltransferase: FOA43_002513.
Step 3: Phosphatidyl-N-dimethylethanolamine => Phosphatidylcholine. S-Adenosyl-L-methionine + Phosphatidyl-N-dimethylethanolamine <=> S-Adenosyl-L-homocysteine + Phosphatidylcholine (R01320, EC 2.1.1.71). Catalysed by phosphatidylethanolamine/phosphatidyl-N-methylethanolamine N-methyltransferase: FOA43_002513.

Reaction sequence 2:
Step 1: Ethanolamine => Ethanolamine phosphate. ATP + Ethanolamine <=> ADP + Ethanolamine phosphate (R01468, EC 2.7.1.82). Catalysed by ethanolamine kinase: FOA43_002952.
Step 2: Ethanolamine phosphate => CDP-ethanolamine. CTP + Ethanolamine phosphate <=> Diphosphate + CDP-ethanolamine (R02038, EC 2.7.7.14). Catalysed by ethanolamine-phosphate cytidylyltransferase: FOA43_004072.
Step 3: CDP-ethanolamine => Phosphatidylethanolamine. CDP-ethanolamine + 1,2-Diacyl-sn-glycerol <=> CMP + Phosphatidylethanolamine (R02057, EC 2.7.8.1). Catalysed by ethanolaminephosphotransferase: FOA43_004123.

Reaction sequence 3:
Step 1: Phosphatidate => CDP-diacylglycerol. CTP + Phosphatidate <=> Diphosphate + CDP-diacylglycerol (R01799, EC 2.7.7.41). Catalysed by phosphatidate cytidylyltransferase: FOA43_001736.
Step 2: CDP-diacylglycerol => Phosphatidylserine. CDP-diacylglycerol + L-Serine <=> CMP + Phosphatidylserine (R01800, EC 2.7.8.8). Catalysed by CDP-diacylglycerol---serine O-phosphatidyltransferase: CHO1 (FOA43_004622).
Step 3: Phosphatidylserine => Phosphatidylethanolamine. Phosphatidylserine <=> Phosphatidylethanolamine + CO2 (R02055, EC 4.1.1.65). Catalysed by phosphatidylserine decarboxylase: FOA43_004600, FOA43_000639.

Further reactions:
- Phosphatidylcholine => Phosphatidate. Phosphatidylcholine + H2O <=> Phosphatidate + Choline (R01310, EC 3.1.4.4). Catalysed by phospholipase D1/2: FOA43_000727.
- Phosphatidate => 1,2-Diacyl-sn-glycerol. Phosphatidate + H2O <=> 1,2-Diacyl-sn-glycerol + Orthophosphate (R02239, EC 3.1.3.4). Catalysed by phosphatidate phosphatase LPIN: FOA43_000756; diacylglycerol diphosphate phosphatase / phosphatidate phosphatase: FOA43_002951, FOA43_004734.
- 1,2-Diacyl-sn-glycerol => Diacylglycerylhomoserine. 1,2-Diacyl-sn-glycerol + S-Adenosyl-L-methionine <=> Diacylglycerylhomoserine + 5'-Methylthioadenosine (R09072). Catalysed by betaine lipid synthase: FOA43_004718.
- Diacylglycerylhomoserine => Diacylglyceryl-N,N,N-trimethylhomoserine. Diacylglycerylhomoserine + 3 S-Adenosyl-L-methionine <=> Diacylglyceryl-N,N,N-trimethylhomoserine + 3 S-Adenosyl-L-homocysteine (R09073). Catalysed by betaine lipid synthase: FOA43_004718.
- 1,2-Diacyl-sn-glycerol => Phosphatidate. CTP + 1,2-Diacyl-sn-glycerol <=> CDP + Phosphatidate (R09944, EC 2.7.1.174). Catalysed by diacylglycerol kinase (CTP): FOA43_004690.
- Phosphatidylcholine => 1-Acyl-sn-glycero-3-phosphocholine. Phosphatidylcholine + H2O <=> 1-Acyl-sn-glycero-3-phosphocholine + Fatty acid (R01315, EC 3.1.1.4). Catalysed by TAG lipase / steryl ester hydrolase / phospholipase A2 / LPA acyltransferase: FOA43_003779.
- 1-Acyl-sn-glycero-3-phosphocholine => Phosphatidylcholine. Acyl-CoA + 1-Acyl-sn-glycero-3-phosphocholine <=> CoA + Phosphatidylcholine (R01318, EC 2.3.1.23). Catalysed by lysophospholipid acyltransferase: FOA43_003191.
- 1-Acyl-sn-glycero-3-phosphocholine => sn-Glycero-3-phosphocholine. 1-Acyl-sn-glycero-3-phosphocholine + H2O <=> sn-Glycero-3-phosphocholine + Fatty acid (R02746, EC 3.1.1.5). Catalysed by lysophospholipid hydrolase: FOA43_003645.
- sn-Glycerol 3-phosphate <=> Glycerone phosphate. sn-Glycerol 3-phosphate + NAD+ <=> Glycerone phosphate + NADH + H+ (R00842, EC 1.1.1.8). Catalysed by glycerol-3-phosphate dehydrogenase (NAD+): FOA43_004244.
- Acylglycerone phosphate => 1-Acyl-sn-glycerol 3-phosphate. 1-Acyl-sn-glycerol 3-phosphate + NADP+ <=> Acylglycerone phosphate + NADPH + H+ (R02756, EC 1.1.1.101). Catalysed by 1-acylglycerone phosphate reductase: FOA43_001142.
- 1-Acyl-sn-glycerol 3-phosphate => Phosphatidate. Phosphatidate + CoA <=> 1-Acyl-sn-glycerol 3-phosphate + Acyl-CoA (R02241, EC 2.3.1.51). Catalysed by lysophosphatidate acyltransferase: FOA43_004723; lysophospholipid acyltransferase: FOA43_003191; TAG lipase / steryl ester hydrolase / phospholipase A2 / LPA acyltransferase: FOA43_003779; 1-acylglycerol-3-phosphate O-acyltransferase: FOA43_003069.
- sn-Glycerol 3-phosphate <=> Glycerone phosphate. sn-Glycerol 3-phosphate + FAD <=> Glycerone phosphate + FADH2 (R00848, EC 1.1.5.3). Catalysed by glycerol-3-phosphate dehydrogenase: FOA43_001677.
- sn-Glycerol 3-phosphate => 1-Acyl-sn-glycerol 3-phosphate. sn-Glycerol 3-phosphate + Acyl-CoA <=> 1-Acyl-sn-glycerol 3-phosphate + CoA (R00851, EC 2.3.1.15). Catalysed by glycerol-3-phosphate O-acyltransferase / dihydroxyacetone phosphate acyltransferase: FOA43_004338, FOA43_004683.
- 2-Acyl-sn-glycero-3-phosphocholine => sn-Glycero-3-phosphocholine. 2-Acyl-sn-glycero-3-phosphocholine + H2O <=> sn-Glycero-3-phosphocholine + Fatty acid (R02747, EC 3.1.1.5). Catalysed by lysophospholipid hydrolase: FOA43_003645.
- Phosphatidylethanolamine => Phosphatidate. Phosphatidylethanolamine + H2O <=> Ethanolamine + Phosphatidate (R02051, EC 3.1.4.4). Catalysed by phospholipase D1/2: FOA43_000727.
- Phosphatidylethanolamine => 1-Acyl-sn-glycero-3-phosphoethanolamine. Phosphatidylethanolamine + H2O <=> 1-Acyl-sn-glycero-3-phosphoethanolamine + Fatty acid (R02053, EC 3.1.1.4). Catalysed by TAG lipase / steryl ester hydrolase / phospholipase A2 / LPA acyltransferase: FOA43_003779.
- 1-Acyl-sn-glycero-3-phosphoethanolamine => sn-Glycero-3-phosphoethanolamine. 1-Acyl-sn-glycero-3-phosphoethanolamine + H2O <=> Fatty acid + sn-Glycero-3-phosphoethanolamine (R03416, EC 3.1.1.5). Catalysed by lysophospholipid hydrolase: FOA43_003645.
- 1-Acyl-sn-glycero-3-phosphoethanolamine => Phosphatidylethanolamine. Phosphatidylethanolamine + CoA <=> 1-Acyl-sn-glycero-3-phosphoethanolamine + Acyl-CoA (R04480, EC 2.3.1.23). Catalysed by lysophospholipid acyltransferase: FOA43_003191.
- 2-Acyl-sn-glycero-3-phosphoethanolamine => sn-Glycero-3-phosphoethanolamine. 2-Acyl-sn-glycero-3-phosphoethanolamine + H2O <=> Fatty acid + sn-Glycero-3-phosphoethanolamine (R03417, EC 3.1.1.5). Catalysed by lysophospholipid hydrolase: FOA43_003645.
- CDP-diacylglycerol => Phosphatidylglycerophosphate. CDP-diacylglycerol + sn-Glycerol 3-phosphate <=> CMP + Phosphatidylglycerophosphate (R01801, EC 2.7.8.5). Catalysed by CDP-diacylglycerol---glycerol-3-phosphate 3-phosphatidyltransferase: FOA43_002018.
- Phosphatidylglycerophosphate => Phosphatidylglycerol. Phosphatidylglycerophosphate + H2O <=> Phosphatidylglycerol + Orthophosphate (R02029, EC 3.1.3.27). Catalysed by phosphatidylglycerophosphatase: GEP4 (FOA43_001827).
- Phosphatidylglycerol => 1,2-Diacyl-sn-glycerol + 1,2-Diacyl-sn-glycerol. Phosphatidylglycerol + H2O <=> 1,2-Diacyl-sn-glycerol + sn-Glycerol 3-phosphate (R02027, EC 3.1.4.-). Catalysed by phosphatidylglycerol phospholipase C: FOA43_004364.
- CDP-diacylglycerol + Phosphatidylglycerol => Cardiolipin. Phosphatidylglycerol + CDP-diacylglycerol <=> Cardiolipin + CMP (R02030, EC 2.7.8.41). Catalysed by cardiolipin synthase (CMP-forming): FOA43_002896.
- Cardiolipin => Monolysocardiolipin. Cardiolipin + H2O <=> Monolysocardiolipin + Fatty acid (R09038, EC 3.1.1.-). Catalysed by cardiolipin-specific phospholipase: FOA43_003417, FOA43_004044, FOA43_000369.
- Monolysocardiolipin => Cardiolipin. Acyl-CoA + Monolysocardiolipin <=> CoA + Cardiolipin (R09037, EC 2.3.1.-). Catalysed by monolysocardiolipin acyltransferase: FOA43_002615.
- CDP-diacylglycerol => 1-Phosphatidyl-D-myo-inositol. CDP-diacylglycerol + myo-Inositol <=> CMP + 1-Phosphatidyl-D-myo-inositol (R01802, EC 2.7.8.11). Catalysed by CDP-diacylglycerol--inositol 3-phosphatidyltransferase: FOA43_000737.
- 1-Acylglycerophosphoinositol => 1-Phosphatidyl-D-myo-inositol. Acyl-CoA + 1-Acylglycerophosphoinositol <=> CoA + 1-Phosphatidyl-D-myo-inositol (R09034, EC 2.3.1.-). Catalysed by lysophospholipid acyltransferase: FOA43_003191.
- 1-Acyl-sn-glycero-3-phosphoserine => Phosphatidylserine. Acyl-CoA + 1-Acyl-sn-glycero-3-phosphoserine <=> CoA + Phosphatidylserine (R09035, EC 2.3.1.-). Catalysed by lysophospholipid acyltransferase: FOA43_003191.
- 1-Acyl-sn-glycero-3-phosphoglycerol => Phosphatidylglycerol. Acyl-CoA + 1-Acyl-sn-glycero-3-phosphoglycerol <=> CoA + Phosphatidylglycerol (R09036, EC 2.3.1.-). Catalysed by lysophospholipid acyltransferase: FOA43_003191.

Other genes on the map:
- FOA43_003739: uncharacterized protein [K13333; EC 3.1.1.5]
- FOA43_000695: uncharacterized protein [K13333; EC 3.1.1.5]

This pathway is Glycerophospholipid metabolism - Brettanomyces nanus.
KEGG pathway bnn00564
Class: Metabolism > Lipid metabolism

Modules complete in this genome:
- Phosphatidylcholine (PC) biosynthesis, PE => PC (M00091)
- Phosphatidylethanolamine (PE) biosynthesis, ethanolamine => PE (M00092)
- Phosphatidylethanolamine (PE) biosynthesis, PA => PS => PE (M00093)
